One subsystem of EMBL GEMs Corynebacterium mycetoides DSM 20632, a genome-scale metabolic model of Corynebacterium mycetoides DSM 20632: 61 reactions and 35 genes.
The model file names no subsystems; reactions are grouped by the subsystem or pathway that their identifiers have in BiGG, VMH, KEGG or MetaCyc, so a group may be only a fragment of its pathway.

1. Adenosine deaminase, EC 3.5.4.4
   Adenosine + H+ + H2O -> Inosine + Ammonium  (cytosol)

2. Inosine hydrolase, EC 3.2.2.8
   H2O + Inosine -> Hypoxanthine + D-Ribose  (cytosol)
   Genes: WP_092147858.1

3. Hypoxanthine phosphoribosyltransferase (Hypoxanthine), EC 2.4.2.8
   Hypoxanthine + 5-Phospho-alpha-D-ribose 1-diphosphate -> IMP + Diphosphate  (cytosol)
   Genes: WP_092152209.1

4. Adenylate kinase, EC 2.7.4.3
   AMP + ATP <-> 2 ADP  (cytosol)
   Genes: WP_092151604.1

5. Adentylate kinase (GTP), EC 2.7.4.4
   AMP + GTP <-> ADP + GDP  (cytosol)
   Genes: WP_092151604.1

6. Adenylate cyclase, EC 4.6.1.1
   ATP -> CAMP + Diphosphate  (cytosol)
   Genes: WP_092148324.1 or WP_092151357.1

7. 3',5'-cyclic-nucleotide phosphodiesterase, EC 3.1.4.53
   CAMP + H2O -> AMP + H+  (cytosol)

8. ADPribose diphosphatase, EC 3.6.1.13
   ADPribose + H2O -> AMP + 2 H+ + Alpha-D-Ribose 5-phosphate  (cytosol)
   Genes: WP_092148299.1 or WP_092152051.1

9. AMP nucleosidase, EC 3.2.2.4
   AMP + H2O -> Adenine + Alpha-D-Ribose 5-phosphate  (cytosol)
   Genes: WP_092152235.1

10. Adenine deaminase, EC 3.5.4.2
   Adenine + H+ + H2O -> Hypoxanthine + Ammonium  (cytosol)

11. Adenine phosphoribosyltransferase, EC 2.4.2.8
   Adenine + 5-Phospho-alpha-D-ribose 1-diphosphate -> AMP + Diphosphate  (cytosol)

12. Purine-nucleoside phosphorylase (Adenosine), EC 2.4.2.1
   Adenosine + Phosphate <-> Adenine + Alpha-D-Ribose 1-phosphate  (cytosol)

13. Purine-nucleoside phosphorylase (Guanosine), EC 2.4.2.15
   Guanosine + Phosphate <-> Guanine + Alpha-D-Ribose 1-phosphate  (cytosol)

14. Guanine deaminase, EC 3.5.4.3
   Guanine + H+ + H2O -> Ammonium + Xanthine  (cytosol)
   Genes: WP_092149222.1

15. Ap4A synthetase, EC 2.7.7
   2 ATP + H+ -> P1,P4-Bis(5'-adenosyl) tetraphosphate + Diphosphate  (cytosol)
   Genes: WP_092150232.1

16. Ap4A hydrolase, EC 3.6.1.41
   P1,P4-Bis(5'-adenosyl) tetraphosphate + H2O -> 2 ADP + 2 H+  (cytosol)
   Genes: WP_092148770.1

17. ATP amine hydrolysis (spontaneous), EC 3.5.4.18
   ATP + H+ + H2O -> ITP + Ammonium  (cytosol)
   Genes: none (spontaneous)

18. Adentylate kinase (ITP)
   AMP + ITP <-> ADP + IDP  (cytosol)
   Genes: WP_092151604.1

19. Nucleoside-triphosphatase (ITP), EC 3.6.1.5
   H2O + ITP -> H+ + IDP + Phosphate  (cytosol)
   Genes: WP_092151851.1

20. Nucleoside triphosphate pyrophosphorylase (itp), EC 3.6.1.8
   H2O + ITP -> H+ + IMP + Diphosphate  (cytosol)
   Genes: WP_092149627.1 or WP_092149974.1

21. Cytosine deaminase, EC 3.5.4.1
   Cytosine + H+ + H2O -> Ammonium + Uracil  (cytosol)
   Genes: WP_092151255.1

22. Uracil phosphoribosyltransferase, EC 2.4.2.9
   5-Phospho-alpha-D-ribose 1-diphosphate + Uracil -> Diphosphate + UMP  (cytosol)
   Genes: WP_092148656.1 or WP_092152269.1

23. UMP kinase, EC 2.7.4.4
   ATP + UMP <-> ADP + UDP  (cytosol)
   Genes: WP_092148309.1 or WP_092152148.1

24. Cytidylate kinase (CMP), EC 2.7.4.25
   ATP + CMP <-> ADP + CDP  (cytosol)
   Genes: WP_092148309.1

25. Nucleoside-diphosphate kinase (ATP:CDP), EC 2.7.4.6
   ATP + CDP <-> ADP + CTP  (cytosol)
   Genes: WP_092149831.1

26. Nucleoside-triphosphatase (CTP), EC 3.6.1.5
   CTP + H2O -> CDP + H+ + Phosphate  (cytosol)
   Genes: WP_092151851.1

27. Ribonucleoside-diphosphate reductase (CDP), EC 1.17.4.1
   CDP + Reduced thioredoxin -> DCDP + H2O + Oxidized thioredoxin  (cytosol)
   Genes: WP_092150780.1 or (WP_092150004.1 and WP_092150010.1)

28. Cytidylate kinase (dCMP), EC 2.7.4.25
   ATP + DCMP <-> ADP + DCDP  (cytosol)
   Genes: WP_092148309.1

29. Nucleoside-diphosphate kinase (ATP:dCDP), EC 2.7.4.6
   ATP + DCDP <-> ADP + DCTP  (cytosol)
   Genes: WP_092149831.1

30. DCTP deaminase, EC 3.5.4.13
   DCTP + H+ + H2O -> DUTP + Ammonium  (cytosol)
   Genes: WP_092150530.1

31. DUTP diphosphatase, EC 3.6.1.23
   DUTP + H2O -> DUMP + H+ + Diphosphate  (cytosol)
   Genes: WP_092149680.1 or WP_092152126.1

32. Thymidylate synthase, EC 2.1.1.45
   DUMP + 5,10-Methylenetetrahydrofolate -> 7,8-Dihydrofolate + DTMP  (cytosol)
   Genes: WP_092148969.1 or WP_092151983.1

33. DTMP kinase, EC 2.7.4.9
   ATP + DTMP <-> ADP + DTDP  (cytosol)
   Genes: WP_092151833.1

34. Nucleoside-diphosphate kinase (ATP:dTDP), EC 2.7.4.6
   ATP + DTDP <-> ADP + DTTP  (cytosol)
   Genes: WP_092149831.1

35. Nucleoside triphosphate pyrophosphorylase (dttp), EC 3.6.1.19
   DTTP + H2O -> DTMP + H+ + Diphosphate  (cytosol)
   Genes: WP_092149627.1 or WP_092149680.1

36. Nucleoside-diphosphate kinase (ATP:dUDP), EC 2.7.4.6
   ATP + DUDP <-> ADP + DUTP  (cytosol)
   Genes: WP_092149831.1

37. Nucleoside triphosphate pyrophosphorylase (dctp), EC 3.6.1.65
   DCTP + H2O -> DCMP + H+ + Diphosphate  (cytosol)
   Genes: WP_092149627.1 or WP_092149680.1

38. Nucleoside triphosphate pyrophosphorylase (ctp), EC 3.6.1.8
   CTP + H2O -> CMP + H+ + Diphosphate  (cytosol)
   Genes: WP_092149627.1 or WP_092149680.1

39. GTP diphosphohydrolase, EC 3.6.1.5
   GTP + 2 H2O -> GMP + 2 H+ + 2 Phosphate  (cytosol)
   Genes: WP_092148738.1

40. Guanylate kinase (GMP:ATP), EC 2.7.4.8
   ATP + GMP <-> ADP + GDP  (cytosol)
   Genes: WP_092148635.1

41. GTP amine hydrolysis (spontaneous)
   GTP + H+ + H2O -> Ammonium + XTP  (cytosol)
   Genes: none (spontaneous)

42. Nucleoside triphosphate pyrophosphorylase (xtp), EC 3.6.1.66
   H2O + XTP -> H+ + Diphosphate + Xanthosine 5'-phosphate  (cytosol)
   Genes: WP_092149974.1

43. Nucleoside-diphosphate kinase (ATP:GDP), EC 2.7.4.6
   ATP + GDP <-> ADP + GTP  (cytosol)
   Genes: WP_092149831.1

44. Nucleoside-diphosphate kinase (ATP:UDP), EC 2.7.4.6
   ATP + UDP <-> ADP + UTP  (cytosol)
   Genes: WP_092149831.1

45. Nucleoside triphosphate pyrophosphorylase (utp), EC 3.6.1.8
   H2O + UTP -> H+ + Diphosphate + UMP  (cytosol)
   Genes: WP_092149627.1 or WP_092149680.1

46. Nicotinate-nucleotide adenylyltransferase, EC 2.7.7.18
   ATP + H+ + Nicotinate D-ribonucleotide <-> Deamino-NAD+ + Diphosphate  (cytosol)
   Genes: WP_092149812.1

47. 5'-nucleotidase (UMP), EC 3.1.3.5
   H2O + UMP -> Phosphate + Uridine  (periplasm)
   Genes: WP_092147717.1

48. Nucleoside-triphosphatase (GTP), EC 3.6.5.6
   GTP + H2O -> GDP + H+ + Phosphate  (cytosol)
   Genes: WP_092151851.1

49. Nucleoside triphosphate pyrophosphorylase (gtp), EC 3.6.1.8
   GTP + H2O -> GMP + H+ + Diphosphate  (cytosol)
   Genes: WP_092149627.1 or WP_092149680.1

50. Nucleoside triphosphate pyrophosphorylase (atp), EC 3.6.1.8
   ATP + H2O -> AMP + H+ + Diphosphate  (cytosol)
   Genes: WP_092149627.1 or WP_092149680.1

51. Nucleoside triphosphate tripolyhydrolase
   GTP + H2O -> Guanosine + Inorganic triphosphate  (cytosol)
   Genes: WP_092149689.1

52. Ribonucleoside-diphosphate reductase (ADP), EC 1.17.4.1
   ADP + Reduced thioredoxin -> DADP + H2O + Oxidized thioredoxin  (cytosol)
   Genes: WP_092150780.1

53. Deoxyadenylate kinase, EC 2.7.4.3
   ATP + DAMP <-> ADP + DADP  (cytosol)
   Genes: WP_092152231.1

54. Nucleoside-diphosphate kinase (ATP:dADP), EC 2.7.4.6
   ATP + DADP <-> ADP + DATP  (cytosol)
   Genes: WP_092149831.1

55. Nucleoside triphosphate pyrophosphorylase (datp), EC 3.6.1.19
   DATP + H2O -> DAMP + H+ + Diphosphate  (cytosol)
   Genes: WP_092149627.1 or WP_092149680.1

56. Ribonucleoside-diphosphate reductase (GDP), EC 1.17.4.1
   GDP + Reduced thioredoxin -> DGDP + H2O + Oxidized thioredoxin  (cytosol)
   Genes: WP_092150780.1 or (WP_092150004.1 and WP_092150010.1)

57. Deoxyguanylate kinase (dGMP:ATP), EC 2.7.4.8
   ATP + DGMP <-> ADP + DGDP  (cytosol)
   Genes: WP_092148635.1

58. Nucleoside-diphosphate kinase (ATP:dGDP), EC 2.7.4.6
   ATP + DGDP <-> ADP + DGTP  (cytosol)
   Genes: WP_092149831.1

59. Nucleoside triphosphate pyrophosphorylase (dgtp), EC 3.6.1.19
   DGTP + H2O -> DGMP + H+ + Diphosphate  (cytosol)
   Genes: WP_092149627.1 or WP_092149680.1

60. Nucleoside triphosphate tripolyhydrolase, EC 3.1.5.1
   DGTP + H2O -> Deoxyguanosine + Inorganic triphosphate  (cytosol)
   Genes: WP_092149689.1

61. Ribonucleoside-diphosphate reductase (UDP), EC 1.17.4.1
   Reduced thioredoxin + UDP -> DUDP + H2O + Oxidized thioredoxin  (cytosol)
   Genes: WP_092150780.1

Subsystem: Nucleotide Salvage Pathway